Sh3tc2
Organism: Mus musculus (translated from human by orthology)
Evidence: text mining, prediction, high-throughput screens or automatic expansion of pathway diagrams; not curated as such by hand
Identifier: Q80VA5
Protein name: SH3 domain and tetratricopeptide repeat-containing protein 2

Text-mined or predicted regulation:
Transcription factors without a cited paper, each regulates transcription of Sh3tc2: Cebpa, Ctcf, Egr1, Esr1, Foxa1, Hnf4a, Mitf, Sox2, Stat1, Tal1, Tfap2c, Tp53 [PAZAR, DoRothEA confidence D]; Elf3 [HOCOMOCO, ReMap, DoRothEA confidence C]; Fos, Gata2 [ENCODE-proximal, PAZAR, DoRothEA confidence D]; Hnf1b, Klf6, Twist1 [ReMap, DoRothEA confidence D]